A KEGG organism pathway
Organism: Enterobacter kobei ENHKU01 (Prokaryotes > Bacteria > Enterobacteria > Enterobacter)
Derived from the reference map by orthology, which does not show that the pathway is active here.
Only part of this genome's gene assignments is listed here.

[Reaction sequence 1]
1) 6-Sulfo-beta-D-quinovose <=> 6-Deoxy-6-sulfo-D-fructose (R10765, EC 5.3.1.31). Catalysed by sulfoquinovose isomerase: ECENHK_21945.
2) 6-Deoxy-6-sulfo-D-fructose => 6-Deoxy-6-sulfo-D-fructose 1-phosphate. ATP + 6-Deoxy-6-sulfo-D-fructose <=> ADP + 6-Deoxy-6-sulfo-D-fructose 1-phosphate (R10970, EC 2.7.1.184). Catalysed by sulfofructose kinase: ECENHK_21930.
3) 6-Deoxy-6-sulfo-D-fructose 1-phosphate => (2S)-3-Sulfolactaldehyde. 6-Deoxy-6-sulfo-D-fructose 1-phosphate <=> Glycerone phosphate + (2S)-3-Sulfolactaldehyde (R10760, EC 4.1.2.57). Catalysed by sulfofructosephosphate aldolase: ECENHK_21940.
4) (2S)-3-Sulfolactaldehyde => (2S)-2,3-Dihydroxypropane-1-sulfonate. (2S)-2,3-Dihydroxypropane-1-sulfonate + NAD+ <=> (2S)-3-Sulfolactaldehyde + NADH + H+ (R10719, EC 1.1.1.373). Catalysed by 4-hydroxybutyrate dehydrogenase / sulfolactaldehyde 3-reductase: ECENHK_21935.

[Further reactions]
(2R)-3-Sulfolactate <=> 3-Sulfopyruvate. (2R)-3-Sulfolactate + NAD+ <=> 3-Sulfopyruvate + NADH + H+ (R07136, EC 1.1.1.37). Catalysed by malate dehydrogenase: ECENHK_19890.

[Other genes on the map]
ECENHK_21950: alpha-glucosidase [K15922; EC 3.2.1.199]

Name of this pathway: Sulfoquinovose metabolism - Enterobacter kobei ENHKU01
KEGG pathway eno00566

[Modules complete in this genome]
Sulfoquinovose degradation, sulfoglycolytic Embden-Meyerhof pathway, beta-sulfoquinovose => (S)-DHPS (M01049)
